Organism: Blastomyces percursus. Proteins placed by automatic annotation (unreviewed entries).

Other members. Genes: ACJ73_09878 (A0A1J9Q2S9)

Pathway: pyridoxal 5'-phosphate salvage (cofactor metabolism) in Blastomyces percursus.
